Organism: Chlamydomonas reinhardtii
Source: MapMan bin assignment (PLAZA 5.0)

Preprophase microtubule organization (7):
CHLRE_01g047900v5, CHLRE_03g149800v5, CHLRE_03g199983v5, CHLRE_03g200600v5, CHLRE_09g398850v5, CHLRE_11g477300v5, CHLRE_16g656700v5

Formation (6):
- CHLRE_02g098950v5 (uncharacterized protein)
- CHLRE_02g099000v5 (uncharacterized protein)
- CHLRE_04g220700v5 (uncharacterized protein)
- CHLRE_04g225900v5 (uncharacterized protein)
- CHLRE_05g245950v5 (uncharacterized protein)
- CHLRE_11g467699v5 (uncharacterized protein)

Phragmoplast microtubule organization (4):
CHLRE_09g412750v5, CHLRE_14g612000v5, CHLRE_17g720500v5, CHLRE_17g741200v5

Phragmoplast disassembly (4):
- CHLRE_03g160450v5 (uncharacterized protein)
- CHLRE_12g508900v5 (uncharacterized protein)
- CHLRE_01g010000v5 (uncharacterized protein)
- CHLRE_10g464100v5 (uncharacterized protein)

Endoplasmic reticulum (ER) reorganisation (4):
CHLRE_02g097300v5 CHLRE_03g161750v5 CHLRE_06g308950v5 CHLRE_10g439600v5

MapMan bin: Cell cycle organisation > cytokinesis
Identifier: 13.4
Parent bin: Cell cycle organisation
Child terms with annotated genes: Cell cycle organisation > cytokinesis > preprophase microtubule organization (7); Cell cycle organisation > cytokinesis > cell-plate formation (6); Cell cycle organisation > cytokinesis > phragmoplast microtubule organization (4); Cell cycle organisation > cytokinesis > phragmoplast disassembly (4); Cell cycle organisation > cytokinesis > endoplasmic reticulum (ER) reorganisation (4)
